Tyrosine metabolism - Bacillus inaquosorum
KEGG pathway biq00350
Organism: Bacillus inaquosorum (Prokaryotes > Bacteria > Bacilli > Bacillus)
Derived from the reference map by orthology, which does not show that the pathway is active here.
Class: Metabolism > Amino acid metabolism

Reactions:
  L-Tyrosine <=> 3-(4-Hydroxyphenyl)pyruvate. L-Tyrosine + 2-Oxoglutarate <=> 3-(4-Hydroxyphenyl)pyruvate + L-Glutamate (R00734, EC 2.6.1.1, 2.6.1.9). Catalysed by aspartate aminotransferase: AN935_10890; histidinol-phosphate aminotransferase: AN935_11015; aspartate aminotransferase: AN935_05010.
  L-Tyrosine => 3-(4-Hydroxyphenyl)pyruvate. L-Tyrosine + H2O + Oxygen <=> 3-(4-Hydroxyphenyl)pyruvate + Ammonia + Hydrogen peroxide (R00729, EC 1.4.3.2). Catalysed by L-amino-acid oxidase: AN935_09885.
  4-Hydroxyphenylacetate => 3,4-Dihydroxyphenylacetate. 4-Hydroxyphenylacetate + Oxygen + NADH + H+ <=> 3,4-Dihydroxyphenylacetate + NAD+ + H2O (R02698, EC 1.14.14.9). Catalysed by 4-hydroxyphenylacetate 3-monooxygenase: AN935_09720.
  Succinate semialdehyde => Succinate. Succinate semialdehyde + NAD+ + H2O <=> Succinate + NADH + H+ (R00713, EC 1.2.1.16). Catalysed by succinate-semialdehyde dehydrogenase / glutarate-semialdehyde dehydrogenase: gabD (AN935_02025).
  Succinate semialdehyde => Succinate. Succinate semialdehyde + NADP+ + H2O <=> Succinate + NADPH + H+ (R00714, EC 1.2.1.16, 1.2.1.79). Catalysed by succinate-semialdehyde dehydrogenase / glutarate-semialdehyde dehydrogenase: gabD.
  3-Hydroxyphenylacetate => 3,4-Dihydroxyphenylacetate. 3-Hydroxyphenylacetate + Oxygen + NADH + H+ <=> 3,4-Dihydroxyphenylacetate + NAD+ + H2O (R03299, EC 1.14.14.9). Catalysed by 4-hydroxyphenylacetate 3-monooxygenase: AN935_09720.
  3,4-Dihydroxyphenylethyleneglycol <=> 3,4-Dihydroxymandelaldehyde. 3,4-Dihydroxyphenylethyleneglycol + NAD+ <=> 3,4-Dihydroxymandelaldehyde + NADH + H+ (R04880, EC 1.1.1.1). Catalysed by S-(hydroxymethyl)glutathione dehydrogenase / alcohol dehydrogenase: AN935_13140.
